Xylene degradation - Rhodococcus koreensis
KEGG pathway rko00622
Organism: Rhodococcus koreensis (Prokaryotes > Bacteria > Actinomycetota > Rhodococcus)
The steps and any description are KEGG's general ones. This genome's genes are matched to them by orthology.
Class: Metabolism > Xenobiotics biodegradation and metabolism

## Benzoate degradation, benzoate => catechol / methylbenzoate => methylcatechol (module M00551, complete in this genome)
(1) Benzoate => (1R,6S)-1,6-Dihydroxycyclohexa-2,4-diene-1-carboxylate. Benzoate + NADH + H+ + Oxygen <=> (1R,6S)-1,6-Dihydroxycyclohexa-2,4-diene-1-carboxylate + NAD+ (R05621, EC 1.14.12.10). Catalysed by benzoate/toluate 1,2-dioxygenase subunit alpha: benA (JWS14_12405); benzoate/toluate 1,2-dioxygenase subunit beta: benB (JWS14_12410); benzoate/toluate 1,2-dioxygenase reductase component: JWS14_12415.
(2) (1R,6S)-1,6-Dihydroxycyclohexa-2,4-diene-1-carboxylate => Catechol. (1R,6S)-1,6-Dihydroxycyclohexa-2,4-diene-1-carboxylate + NAD+ <=> Catechol + NADH + CO2 + H+ (R00813, EC 1.3.1.25). Catalysed by dihydroxycyclohexadiene carboxylate dehydrogenase: JWS14_12420.
(3) New starting compound: Toluate => cis-1,2-Dihydroxy-4-methylcyclohexa-3,5-diene-1-carboxylate. Toluate + Oxygen + NADH + H+ <=> cis-1,2-Dihydroxy-4-methylcyclohexa-3,5-diene-1-carboxylate + NAD+ (R05290, EC 1.14.12.-). Catalysed by benzoate/toluate 1,2-dioxygenase subunit alpha: benA; benzoate/toluate 1,2-dioxygenase subunit beta: benB; benzoate/toluate 1,2-dioxygenase reductase component: JWS14_12415.
(4) cis-1,2-Dihydroxy-4-methylcyclohexa-3,5-diene-1-carboxylate => 4-Methylcatechol. cis-1,2-Dihydroxy-4-methylcyclohexa-3,5-diene-1-carboxylate + NAD+ <=> 4-Methylcatechol + CO2 + NADH + H+ (R05292, EC 1.3.1.67). Catalysed by dihydroxycyclohexadiene carboxylate dehydrogenase: JWS14_12420.
(5) New starting compound: o-Toluate => 1,2-Dihydroxy-6-methylcyclohexa-3,5-dienecarboxylate. o-Toluate + Oxygen + NADH + H+ <=> 1,2-Dihydroxy-6-methylcyclohexa-3,5-dienecarboxylate + NAD+ (R05428, EC 1.14.12.-). Catalysed by benzoate/toluate 1,2-dioxygenase subunit alpha: benA; benzoate/toluate 1,2-dioxygenase subunit beta: benB; benzoate/toluate 1,2-dioxygenase reductase component: JWS14_12415.
(6) 1,2-Dihydroxy-6-methylcyclohexa-3,5-dienecarboxylate => 2,3-Dihydroxytoluene. 1,2-Dihydroxy-6-methylcyclohexa-3,5-dienecarboxylate + NAD+ <=> 2,3-Dihydroxytoluene + NADH + CO2 + H+ (R05314, EC 1.3.1.68). Catalysed by dihydroxycyclohexadiene carboxylate dehydrogenase: JWS14_12420.
(7) New starting compound: m-Methylbenzoate => 1,6-Dihydroxy-5-methylcyclohexa-2,4-dienecarboxylate. m-Methylbenzoate + NADH + Oxygen + H+ <=> 1,6-Dihydroxy-5-methylcyclohexa-2,4-dienecarboxylate + NAD+ (R05665, EC 1.14.12.-). Catalysed by benzoate/toluate 1,2-dioxygenase subunit alpha: benA; benzoate/toluate 1,2-dioxygenase subunit beta: benB; benzoate/toluate 1,2-dioxygenase reductase component: JWS14_12415.
(8) 1,6-Dihydroxy-5-methylcyclohexa-2,4-dienecarboxylate => 2,3-Dihydroxytoluene. 1,6-Dihydroxy-5-methylcyclohexa-2,4-dienecarboxylate + NAD+ <=> 2,3-Dihydroxytoluene + CO2 + NADH + H+ (R05309, EC 1.3.1.-). Catalysed by dihydroxycyclohexadiene carboxylate dehydrogenase: JWS14_12420.

## Further reactions
- 4-Methylbenzyl alcohol => p-Tolualdehyde. 4-Methylbenzyl alcohol + NAD+ <=> p-Tolualdehyde + NADH + H+ (R05282, EC 1.1.1.90). Catalysed by aryl-alcohol dehydrogenase: JWS14_00690, JWS14_14095, JWS14_14575, JWS14_26945, JWS14_40050.
- 2-Methylbenzyl alcohol => 2-Methylbenzaldehyde. 2-Methylbenzyl alcohol + NAD+ <=> 2-Methylbenzaldehyde + NADH + H+ (R05348, EC 1.1.1.90). Catalysed by aryl-alcohol dehydrogenase: JWS14_00690, JWS14_14095, JWS14_14575, JWS14_26945, JWS14_40050.
- 3-Methylbenzyl alcohol => 3-Methylbenzaldehyde. 3-Methylbenzyl alcohol + NAD+ <=> 3-Methylbenzaldehyde + NADH + H+ (R05347, EC 1.1.1.90). Catalysed by aryl-alcohol dehydrogenase: JWS14_00690, JWS14_14095, JWS14_14575, JWS14_26945, JWS14_40050.
- p-Cumate => cis-2,3-Dihydroxy-2,3-dihydro-p-cumate. p-Cumate + Oxygen + NADH + H+ <=> cis-2,3-Dihydroxy-2,3-dihydro-p-cumate + NAD+ (R05247, EC 1.14.12.25). Catalysed by p-cumate 2,3-dioxygenase subunit alpha: JWS14_14210; p-cumate 2,3-dioxygenase subunit beta: JWS14_14215.
- cis-2,3-Dihydroxy-2,3-dihydro-p-cumate => 2,3-Dihydroxy-p-cumate. cis-2,3-Dihydroxy-2,3-dihydro-p-cumate + NAD+ <=> 2,3-Dihydroxy-p-cumate + NADH + H+ (R05240, EC 1.3.1.58). Catalysed by 2,3-dihydroxy-2,3-dihydro-p-cumate dehydrogenase: JWS14_14225.
- 4-Isopropylbenzaldehyde => p-Cumate. 4-Isopropylbenzaldehyde + NAD+ + H2O <=> p-Cumate + NADH + H+ (R05235, EC 1.2.1.29). Catalysed by p-cumic aldehyde dehydrogenase: JWS14_44130.
- 2-Hydroxy-2,4-pentadienoate => 4-Hydroxy-2-oxopentanoate. 2-Hydroxy-2,4-pentadienoate + H2O <=> 4-Hydroxy-2-oxopentanoate (R02601, EC 4.2.1.80). Catalysed by 2-keto-4-pentenoate hydratase: JWS14_15315, JWS14_19335, JWS14_24455, JWS14_31715, JWS14_41310.
- 4-Hydroxy-2-oxopentanoate => Pyruvate + Acetaldehyde. Acetaldehyde + Pyruvate <=> 4-Hydroxy-2-oxopentanoate (R00750, EC 4.1.3.39). Catalysed by 4-hydroxy 2-oxovalerate aldolase: dmpG (JWS14_19325), dmpG (JWS14_24465), dmpG (JWS14_31725), dmpG (JWS14_41340), dmpG (JWS14_47125).
- Acetaldehyde <=> Acetyl-CoA. Acetaldehyde + CoA + NAD+ <=> Acetyl-CoA + NADH + H+ (R00228, EC 1.2.1.10). Catalysed by acetaldehyde dehydrogenase: JWS14_19330, JWS14_24460, JWS14_31720, JWS14_41335, JWS14_47120.
- 2-Hydroxy-5-methyl-cis,cis-muconic semialdehyde => 2-Hydroxy-5-methyl-cis,cis-muconate. 2-Hydroxy-5-methyl-cis,cis-muconic semialdehyde + NAD+ + H2O <=> 2-Hydroxy-5-methyl-cis,cis-muconate + NADH + H+ (R05353, EC 1.2.1.85). Catalysed by aminomuconate-semialdehyde/2-hydroxymuconate-6-semialdehyde dehydrogenase: JWS14_41345.
- 2-Hydroxy-5-methyl-cis,cis-muconate <=> 2-Oxo-5-methyl-cis-muconate (R05389, EC 5.3.2.6). Catalysed by 4-oxalocrotonate tautomerase: JWS14_05305, JWS14_41320.
- 2-Oxo-5-methyl-cis-muconate => 2-Hydroxy-cis-hex-2,4-dienoate. 2-Oxo-5-methyl-cis-muconate <=> 2-Hydroxy-cis-hex-2,4-dienoate + CO2 (R05374, EC 4.1.1.77). Catalysed by 2-oxo-3-hexenedioate decarboxylase: JWS14_41315.
- Toluate => cis-1,2-Dihydroxy-4-methylcyclohexa-3,5-diene-1-carboxylate. Toluate + Oxygen + NADPH + H+ <=> cis-1,2-Dihydroxy-4-methylcyclohexa-3,5-diene-1-carboxylate + NADP+ (R05291, EC 1.14.12.-). Catalysed by benzoate/toluate 1,2-dioxygenase subunit alpha: benA; benzoate/toluate 1,2-dioxygenase subunit beta: benB; benzoate/toluate 1,2-dioxygenase reductase component: JWS14_12415.
- cis-1,2-Dihydroxy-4-methylcyclohexa-3,5-diene-1-carboxylate => 4-Methylcatechol. cis-1,2-Dihydroxy-4-methylcyclohexa-3,5-diene-1-carboxylate + NADP+ <=> 4-Methylcatechol + CO2 + NADPH + H+ (R05293, EC 1.3.1.67). Catalysed by dihydroxycyclohexadiene carboxylate dehydrogenase: JWS14_12420.

## Compounds on the reference map, across all species
Pyruvate; Acetyl-CoA; Acetaldehyde; Propanoyl-CoA; Propanal; 2-Hydroxy-2,4-pentadienoate; Toluate; 2,3-Dihydroxytoluene; 4-Hydroxy-2-oxopentanoate; 2-Hydroxy-6-keto-2,4-heptadienoate; p-Cymene; p-Cumic alcohol; 4-Isopropylbenzaldehyde; p-Cumate; cis-2,3-Dihydroxy-2,3-dihydro-p-cumate; 2,3-Dihydroxy-p-cumate; 2-Hydroxy-3-carboxy-6-oxo-7-methylocta-2,4-dienoate; 2-Hydroxy-6-oxo-7-methylocta-2,4-dienoate; 1,6-Dihydroxy-5-methylcyclohexa-2,4-dienecarboxylate; cis-1,2-Dihydroxy-4-methylcyclohexa-3,5-diene-1-carboxylate; 4-Methylcatechol; 1,2-Dihydroxy-6-methylcyclohexa-3,5-dienecarboxylate; p-Xylene; 4-Methylbenzyl alcohol; p-Tolualdehyde; 2-Hydroxy-5-methyl-cis,cis-muconic semialdehyde; 4-Hydroxy-2-oxohexanoic acid; m-Xylene; 3-Methylbenzaldehyde; m-Methylbenzoate; o-Xylene; 2-Methylbenzyl alcohol; 2-Methylbenzaldehyde; o-Toluate; 3-Methylbenzyl alcohol; 2-Hydroxy-5-methyl-cis,cis-muconate; 2-Oxo-5-methyl-cis-muconate; 2-Hydroxy-cis-hex-2,4-dienoate

## Modules complete in this genome
- Benzoate degradation, benzoate => catechol / methylbenzoate => methylcatechol (M00551)

## Related pathways
- Glycolysis / Gluconeogenesis; Citrate cycle (TCA cycle); Toluene degradation; Propanoate metabolism
